guanosine nucleotides degradation III in Aureococcus anophagefferens
Subsystem of phaeogem Aureococcus anophagefferens, a genome-scale metabolic model of Aureococcus anophagefferens. It holds 3 reactions and 12 genes.

reaction | equation | compartment | EC | gene rule | PMID
GUANINE-DEAMINASE-RXN: Guanine aminohydrolase | H+ + H2O + guanine -> ammonium + xanthine | cytosol | - | (EGB11017) or (EGB05999) | -
RXN0-901: xanthine:NAD+ oxidoreductase | xanthine + NAD+ + H2O <-> urate + NADH + H+ | cytosol | - | (EGB10159) or (EGB08328) | -
RXN-7609: Guanosine 5'-monophosphate phosphohydrolase | GMP + H2O -> guanosine + phosphate | cytosol | - | (EGB02344) or (EGB06878) or (EGB13031) or (EGB12950) or (EGB11510) or (EGB11922) or (EGB12638) or (EGB07056) | -

Genes: EGB11017, EGB05999, EGB02344, EGB06878, EGB13031, EGB12950, EGB11510, EGB11922, EGB12638, EGB07056, EGB10159, EGB08328